Arginine and proline metabolism - Micromonospora profundi
KEGG pathway mprn00330
Organism: Micromonospora profundi (Prokaryotes > Bacteria > Actinomycetota > Micromonospora)
The steps and any description are KEGG's general ones. This genome's genes are matched to them by orthology.
Only part of this genome's gene assignments is listed here.
Class: Metabolism > Amino acid metabolism

## Proline metabolism (module M00972, complete in this genome)
1) L-Ornithine <=> L-Glutamate 5-semialdehyde. L-Ornithine + 2-Oxoglutarate <=> L-Glutamate 5-semialdehyde + L-Glutamate (R00667, EC 2.6.1.13). Catalysed by ornithine--oxo-acid transaminase: rocD (Q3V37_11915).
2) L-Glutamate 5-semialdehyde <=> (S)-1-Pyrroline-5-carboxylate. L-Glutamate 5-semialdehyde <=> (S)-1-Pyrroline-5-carboxylate + H2O (R03314). Non-enzymatic.
3) (S)-1-Pyrroline-5-carboxylate <=> L-Proline. L-Proline + NAD+ <=> (S)-1-Pyrroline-5-carboxylate + NADH + H+ (R01248, EC 1.5.1.2). Catalysed by pyrroline-5-carboxylate reductase: proC (Q3V37_15685). Alternatively: L-Proline + NADP+ <=> (S)-1-Pyrroline-5-carboxylate + NADPH + H+ (R01251, EC 1.5.1.2). Catalysed by pyrroline-5-carboxylate reductase: proC.
4) L-Proline => (S)-1-Pyrroline-5-carboxylate. L-Proline + Quinone <=> (S)-1-Pyrroline-5-carboxylate + Hydroquinone (R01253, EC 1.5.5.2). Catalysed by proline dehydrogenase: Q3V37_09695.

## Proline biosynthesis, glutamate => proline (module M00015, complete in this genome)
1) L-Glutamate => L-Glutamyl 5-phosphate. ATP + L-Glutamate <=> ADP + L-Glutamyl 5-phosphate (R00239, EC 2.7.2.11). Catalysed by glutamate 5-kinase: proB (Q3V37_10110).
2) L-Glutamyl 5-phosphate => L-Glutamate 5-semialdehyde. L-Glutamate 5-semialdehyde + Orthophosphate + NADP+ <=> L-Glutamyl 5-phosphate + NADPH + H+ (R03313, EC 1.2.1.41). Catalysed by glutamate-5-semialdehyde dehydrogenase: Q3V37_10105.
3) L-Glutamate 5-semialdehyde <=> (S)-1-Pyrroline-5-carboxylate. L-Glutamate 5-semialdehyde <=> (S)-1-Pyrroline-5-carboxylate + H2O (R03314). Non-enzymatic.
4) (S)-1-Pyrroline-5-carboxylate <=> L-Proline. Reaction R01251 (proC), as in step 3 of module M00972.

## Further reactions
- S-Adenosylmethioninamine + Putrescine => Spermidine. S-Adenosylmethioninamine + Putrescine <=> 5'-Methylthioadenosine + Spermidine (R01920, EC 2.5.1.16). Catalysed by spermidine synthase: Q3V37_06290.
- N4-Acetylaminobutanal => 4-Acetamidobutanoate. N4-Acetylaminobutanal + NAD+ + H2O <=> 4-Acetamidobutanoate + NADH + H+ (R05050, EC 1.2.1.3). Catalysed by aldehyde dehydrogenase (NAD+): Q3V37_02975, Q3V37_23810, Q3V37_26955.
- L-Glutamate 5-semialdehyde => L-Glutamate. L-Glutamate 5-semialdehyde + NADP+ + H2O <=> L-Glutamate + NADPH + H+ (R13148, EC 1.2.1.88). Catalysed by 1-pyrroline-5-carboxylate dehydrogenase: pruA (Q3V37_01990).
- L-Arginine => L-Ornithine. L-Arginine + 2 H2O <=> L-Ornithine + CO2 + 2 Ammonia (R13308, EC 3.5.3.27). Catalysed by arginine dihydrolase: Q3V37_07325, Q3V37_11920.
- 4-Guanidinobutanamide => 4-Guanidinobutanoate. 4-Guanidinobutanamide + H2O <=> 4-Guanidinobutanoate + Ammonia (R03180, EC 3.5.1.4). Catalysed by amidase: Q3V37_02405, Q3V37_13180.
- 4-Aminobutyraldehyde => 4-Aminobutanoate. 4-Aminobutyraldehyde + NADP+ + H2O <=> 4-Aminobutanoate + NADPH + H+ (R01986, EC 1.2.1.3). Catalysed by aldehyde dehydrogenase (NAD+): Q3V37_02975, Q3V37_23810, Q3V37_26955.
- 4-Aminobutyraldehyde => 4-Aminobutanoate. 4-Aminobutyraldehyde + NAD+ + H2O <=> 4-Aminobutanoate + NADH + H+ (R02549, EC 1.2.1.3). Catalysed by aldehyde dehydrogenase (NAD+): Q3V37_02975, Q3V37_23810, Q3V37_26955.
- Putrescine => N-Acetylputrescine. Acetyl-CoA + Putrescine <=> CoA + N-Acetylputrescine (R01154, EC 2.3.1.57). Catalysed by diamine N-acetyltransferase: Q3V37_09910, Q3V37_30765.
- Creatinine <=> Creatine. Creatinine + H2O <=> Creatine (R01884, EC 3.5.2.10). Catalysed by creatinine amidohydrolase: Q3V37_04035.
- N-Methylhydantoin <=> N-Carbamoylsarcosine. ATP + N-Methylhydantoin + 2 H2O <=> ADP + Orthophosphate + N-Carbamoylsarcosine (R03187, EC 3.5.2.14). Catalysed by N-methylhydantoinase B: Q3V37_28950, Q3V37_28955.
- L-Glutamate 5-semialdehyde => L-Glutamate. L-Glutamate 5-semialdehyde + NAD+ + H2O <=> L-Glutamate + NADH + H+ (R00245, EC 1.2.1.88). Catalysed by 1-pyrroline-5-carboxylate dehydrogenase: pruA.
- (S)-1-Pyrroline-5-carboxylate => L-Glutamate. (S)-1-Pyrroline-5-carboxylate + NAD+ + 2 H2O <=> L-Glutamate + NADH + H+ (R00707, EC 1.2.1.88). Catalysed by 1-pyrroline-5-carboxylate dehydrogenase: pruA.
- L-1-Pyrroline-3-hydroxy-5-carboxylate => Hydroxyproline. Hydroxyproline + NAD+ <=> L-1-Pyrroline-3-hydroxy-5-carboxylate + NADH + H+ (R03291, EC 1.5.1.2). Catalysed by pyrroline-5-carboxylate reductase: proC.
- L-1-Pyrroline-3-hydroxy-5-carboxylate => Hydroxyproline. Hydroxyproline + NADP+ <=> L-1-Pyrroline-3-hydroxy-5-carboxylate + NADPH + H+ (R03293, EC 1.5.1.2). Catalysed by pyrroline-5-carboxylate reductase: proC.
- L-4-Hydroxyglutamate semialdehyde => L-erythro-4-Hydroxyglutamate. L-erythro-4-Hydroxyglutamate + NADH + H+ <=> L-4-Hydroxyglutamate semialdehyde + NAD+ + H2O (R05051, EC 1.2.1.88). Catalysed by 1-pyrroline-5-carboxylate dehydrogenase: pruA.
- L-1-Pyrroline-3-hydroxy-5-carboxylate => L-erythro-4-Hydroxyglutamate. L-1-Pyrroline-3-hydroxy-5-carboxylate + NAD+ + 2 H2O <=> L-erythro-4-Hydroxyglutamate + NADH + H+ (R04444, EC 1.2.1.88). Catalysed by 1-pyrroline-5-carboxylate dehydrogenase: pruA.
- L-1-Pyrroline-3-hydroxy-5-carboxylate => L-erythro-4-Hydroxyglutamate. L-1-Pyrroline-3-hydroxy-5-carboxylate + NADP+ + 2 H2O <=> L-erythro-4-Hydroxyglutamate + NADPH + H+ (R04445, EC 1.2.1.88). Catalysed by 1-pyrroline-5-carboxylate dehydrogenase: pruA.
- Peptide => L-Proline. Peptide + H2O <=> L-Proline + Peptide (R00135, EC 3.4.11.5). Catalysed by proline iminopeptidase: Q3V37_23800.

## Modules complete in this genome
- Proline biosynthesis, glutamate => proline (M00015)
- Proline degradation, proline => glutamate (M00970)
- Proline metabolism (M00972)
